Tricarboxylic acid cycle in Zhihengliuella halotolerans

Class: Carbohydrate metabolism. Proteins placed by automatic annotation (unreviewed entries).

Sub-pathway: succinyl-CoA from 2-oxoglutarate (dehydrogenase route)
Step 1 of 1: dihydrolipoyllysine-residue succinyltransferase (EC 2.3.1.61); oxoglutarate dehydrogenase (succinyl-transferring) (EC 1.2.4.2). Genes: EV380_1273 (A0A4V2G9V4)
  N(6)-[(R)-dihydrolipoyl]-L-lysyl-[protein] + succinyl-CoA = N(6)-[(R)-S(8)-succinyldihydrolipoyl]-L-lysyl-[protein] + CoA [RHEA:15213]
  N(6)-[(R)-lipoyl]-L-lysyl-[protein] + 2-oxoglutarate + H(+) = N(6)-[(R)-S(8)-succinyldihydrolipoyl]-L-lysyl-[protein] + CO2 [RHEA:12188]

Sub-pathway: succinate from succinyl-CoA (ligase route)
Step 1 of 1: succinate--CoA ligase (ADP-forming) (EC 6.2.1.5); succinate--CoA ligase (GDP-forming) (EC 6.2.1.4). Genes: sucD (EV380_0161, A0A4Q8A969), sucC (EV380_0160, A0A4V2G9J8)
  succinate + ATP + CoA = succinyl-CoA + ADP + phosphate [RHEA:17661]
  GTP + succinate + CoA = succinyl-CoA + GDP + phosphate [RHEA:22120]

Sub-pathway: fumarate from succinate (eukaryal route)
Step 1 of 1: succinate dehydrogenase (EC 1.3.5.1). Genes: EV380_1728 (A0A4Q8AEW8)
  a quinone + succinate = fumarate + a quinol [RHEA:40523]

Sub-pathway: (S)-malate from fumarate
Step 1 of 1: fumarate hydratase (EC 4.2.1.2). Genes: fumC (EV380_1686, A0A4Q8AD38)
  (S)-malate = fumarate + H2O [RHEA:12460]

Sub-pathway: oxaloacetate from (S)-malate (quinone route)
Step 1 of 1: malate dehydrogenase (quinone) (EC 1.1.5.4). Genes: mqo (EV380_1192, A0A4V2G9T1)
  (S)-malate + a quinone = a quinol + oxaloacetate [RHEA:46012]

Sub-pathway: isocitrate from oxaloacetate
Step 1 of 2: citrate synthase (unknown stereospecificity) (EC 2.3.3.16); citrate (Si)-synthase (EC 2.3.3.1). Genes: EV380_0555 (A0A4Q8AA71), EV380_1387 (A0A4Q8ACD2)
  oxaloacetate + acetyl-CoA + H2O = citrate + CoA + H(+) [RHEA:16845]
Step 2 of 2: aconitate hydratase (EC 4.2.1.3). Genes: EV380_0716 (A0A4Q8ACE4), EV380_2622 (A0A4V2GA59)
  citrate = D-threo-isocitrate [RHEA:10336]
